# Cellular senescence - Zonotrichia leucophrys gambelii (white-crowned sparrow)
KEGG pathway zle04218
Organism: Zonotrichia leucophrys gambelii (white-crowned sparrow) (Eukaryotes > Animals > Birds > Passeriformes)
Projected from a reference pathway through KEGG orthologs, so not all of it need apply to this organism.
Only part of this genome's gene assignments is listed here.
Class: Cellular Processes > Cell growth and death

## Interactions and regulation (reference wiring, genes placed by orthology)
* TGFB1/TGFB2/TGFB3 activates TGFBR1/TGFBR2/135450576 [TGFBR2].
* TGFBR1/TGFBR2/135450576 [TGFBR2] activates SMAD2/SMAD3/135460627 [SMAD2].
* CDK6 binds CCND1/CCND2/CCND3.
* The complex of CDK6 + CCND1/CCND2/CCND3 inhibits RB1/RBL1/RBL2 by phosphorylation.
* RB1/RBL1/RBL2 inhibits E2F1 group (E2F1, E2F2, E2F3, E2F5, E2F4).
* E2F1 group induces expression of MYBL2 and FOXM1.
* MYBL2 binds LIN9 group (LIN9, LIN52, LIN54, RBBP4).
* FOXM1 binds LIN9 group.
* PIK3CA group (PIK3CA, PIK3CB, PIK3CD, PIK3R3, PIK3R2, PIK3R1) indirectly inhibits FOXO1/FOXO3.
* FOXO1/FOXO3 binds SMAD2/SMAD3/135460627 [SMAD2].
* SIRT1 inhibits FOXO3.
* FOXO3 induces expression of CDKN1A.
* CDKN1A inhibits the complex of CDK2 + CCNA2/CCNA1, the complex of CDK2 + CCNE2/CCNE1 and the complex of CDK6 + CCND1/CCND2/CCND3.
* The complex of CDK6 + CCND1/CCND2/CCND3 inhibits RB1/RBL1/RBL2 by phosphorylation.
* The complex of CDK2 + CCNE2/CCNE1 inhibits RB1/RBL1/RBL2 by phosphorylation.
* The complex of CDK2 + CCNA2/CCNA1 activates MYBL2 by phosphorylation.
* PTEN inhibits Phosphatidylinositol-3,4,5-trisphosphate.
* Phosphatidylinositol-3,4,5-trisphosphate activates AKT3/AKT1/AKT2.
* AKT3/AKT1/AKT2 inhibits FOXO3 and TSC1/TSC2 by phosphorylation.
* TSC1/TSC2 inhibits RHEB.
* RHEB activates MTOR.
* MTOR indirectly activates TP53.
* TP53 induces expression of CDKN1A.
* The complex of SMAD2/SMAD3/135460627 [SMAD2] + FOXO1/FOXO3 induces expression of CDKN1A.
* CDKN1A inhibits the complex of CDK2 + CCNE2/CCNE1.
* The complex of CDK2 + CCNE2/CCNE1 inhibits RB1/RBL1/RBL2 by phosphorylation.
* CDK2 binds CCNE2/CCNE1.
* KRAS group (KRAS, NRAS, RRAS2, MRAS, HRAS) activates PIK3CA group, RASSF5 and RAF1.
* KRAS group activates Hydroxyl radical/Hydrogen peroxide.
* PIK3CA group activates Phosphatidylinositol-3,4,5-trisphosphate.
* RASSF5 activates HIPK3 group (HIPK3, HIPK4, HIPK1, HIPK2) and PPP1CB/PPP1CA/PPP1CC.
* HIPK3 group activates TP53 by phosphorylation.
* PPP1CB/PPP1CA/PPP1CC activates RB1/RBL1/RBL2 by dephosphorylation.
* RAF1 activates MAP2K1/MAP2K2 by phosphorylation.
* MAP2K1/MAP2K2 activates MAPK1 by phosphorylation.
* MAPK1 activates ETS1 and MAPK11 group (MAPK11, MAPK12, MAPK13, MAPK14) by phosphorylation.
* MAPK11 group activates TP53 by phosphorylation.
* TP53 activates GADD45A/GADD45B/GADD45G.
* GADD45A/GADD45B/GADD45G inhibits the complex of CDK1 + CCNB2/CCNB3.
* Hydroxyl radical/Hydrogen peroxide activates MAP2K3/MAP2K6.
* MAP2K3/MAP2K6 activates MAPK11 group by phosphorylation.
* The complex of RASSF5 + BTRC/FBXW11 inhibits MDM2.
* MDM2 inhibits TP53.
* The complex of MRE11 + RAD50 + NBN binds RAD50.
* The complex of MRE11 + RAD50 + NBN activates ATM by phosphorylation.
* ATM inhibits SQSTM1.
* ATM activates CHEK2 by phosphorylation.
* CHEK2 activates TP53 by phosphorylation.
* SQSTM1 inhibits GATA4.
* GATA4 induces expression of TRAF3IP2.
* TRAF3IP2 indirectly activates NFKB1/RELA.
* The complex of RAD9A/RAD9B + RAD1 + HUS1 binds RAD1.
* The complex of RAD9A/RAD9B + RAD1 + HUS1 activates ATR by phosphorylation.
* ATR activates CHEK1 by phosphorylation.
* ATR inhibits SQSTM1.
* CHEK1 activates TP53 by phosphorylation.
* CHEK1 inhibits CDC25A by phosphorylation.
* CDC25A activates the complex of CDK1 + CCNB2/CCNB3, the complex of CDK2 + CCNE2/CCNE1 and the complex of CDK6 + CCND1/CCND2/CCND3.
* The complex of CDK2 + CCNE2/CCNE1 inhibits RB1/RBL1/RBL2 by phosphorylation.
* The complex of CDK6 + CCND1/CCND2/CCND3 inhibits RB1/RBL1/RBL2 by phosphorylation.
* SIRT1 inhibits TP53.
* CDK2 binds CCNA2/CCNA1.
* CDK1 binds CCNB2/CCNB3.
* Sirolimus inhibits MTOR.
* MTOR inhibits EIF4EBP1 by phosphorylation.
* MAPKAPK2 inhibits ZFP36L2/ZFP36L1 by phosphorylation.
* Calcium cation activates CALM2 group (CALM2, CALM1, CALML4, 135442829 [CALM], 135458248 [CALM]) and CAPN11/CAPN1/CAPN2.
* CALM2 group activates PPP3CA group (PPP3CA, PPP3CB, PPP3CC, PPP3R1).
* PPP3CA group activates NFATC1/NFATC2/NFATC3 by dephosphorylation.
* SLC25A4/SLC25A6/SLC25A5 binds the complex of SLC25A4/SLC25A6/SLC25A5 + VDAC1/VDAC2/VDAC3 + PPID.

## Genes
* PIK3CA (135451442): phosphatidylinositol-4,5-bisphosphate 3-kinase catalytic subunit alpha/beta/delta [K00922; EC 2.7.1.153]
* PIK3CB (135451673): phosphatidylinositol-4,5-bisphosphate 3-kinase catalytic subunit alpha/beta/delta [K00922; EC 2.7.1.153]
* PIK3CD (135456710): phosphatidylinositol-4,5-bisphosphate 3-kinase catalytic subunit alpha/beta/delta [K00922; EC 2.7.1.153]
* PTEN (135449535): phosphatidylinositol-3,4,5-trisphosphate 3-phosphatase and dual-specificity protein phosphatase PTEN [K01110; EC 3.1.3.16, 3.1.3.48, 3.1.3.67]
* CAPN11 (135445800): calpain-1 [K01367; EC 3.4.22.52]
* CAPN1 (135460334): calpain-1 [K01367; EC 3.4.22.52]
* CDK1 (135449431): cyclin-dependent kinase 1 [K02087; EC 2.7.11.22, 2.7.11.23]
* CDK6 (135443733): cyclin-dependent kinase 6 [K02091; EC 2.7.11.22]
* 135442829: calmodulin, striated muscle-like [K02183]
* CALM2 (135445839): calmodulin-2 [K02183]
* CALM1 (135448940): calmodulin-1 [K02183]
* CALML4 (135452187): calmodulin-like protein 4 isoform X1 [K02183]
* 135458248: calmodulin, striated muscle [K02183]
* CDK2 (135459090): cyclin-dependent kinase 2 [K02206; EC 2.7.11.22]
* CHEK1 (135457438): serine/threonine-protein kinase CHEK1 [K02216; EC 2.7.11.1]
* NFKB1 (135446696): nuclear factor NF-kappa-B p105 subunit [K02580]
* PIK3R3 (135451300): phosphoinositide-3-kinase regulatory subunit alpha/beta/delta [K02649]
* PIK3R2 (135458779): phosphoinositide-3-kinase regulatory subunit alpha/beta/delta [K02649]
* PIK3R1 (135459365): phosphoinositide-3-kinase regulatory subunit alpha/beta/delta [K02649]
* ETS1 (135457462): C-ets-1 [K02678]
* RAD1 (135459787): cell cycle checkpoint protein [K02830; EC 3.1.11.2]
* HRAS (135448519): GTPase HRas [K02833]
* BTRC (135449319): F-box\/WD repeat-containing protein 1A isoform X1 [K03362]
* FBXW11 (135453543): F-box\/WD repeat-containing protein 11 isoform X1 [K03362]
* CAPN2 (135446046): calpain-2 [K03853; EC 3.4.22.53]
* 135460684: plasminogen activator inhibitor 1 [K03982]
* PPP3CA (135446695): serine/threonine-protein phosphatase 2B catalytic subunit [K04348; EC 3.1.3.16]
* PPP3CB (135449679): serine/threonine-protein phosphatase 2B catalytic subunit [K04348; EC 3.1.3.16]
* PPP3CC (135456870): serine/threonine-protein phosphatase 2B catalytic subunit [K04348; EC 3.1.3.16]
* RAF1 (135453339): RAF proto-oncogene serine/threonine-protein kinase [K04366; EC 2.7.11.1]
* MAP2K1 (135452097): mitogen-activated protein kinase kinase 1 [K04368; EC 2.7.12.2]
* MAP2K2 (135458804): mitogen-activated protein kinase kinase 2 [K04369; EC 2.7.12.2]
* MAPK1 (135454736): mitogen-activated protein kinase 1 [K04371; EC 2.7.11.24]
* MYC (135444671): Myc proto-oncogene protein [K04377]
* TGFBR2 (135443880): TGF-beta receptor type-2 [K04388; EC 2.7.11.30]
* 135450576: TGF-beta receptor type-2 [K04388; EC 2.7.11.30]
* GADD45A (135450981): growth arrest and DNA damage-inducible protein GADD45 alpha [K04402]
* GADD45B (135458826): growth arrest and DNA damage-inducible protein GADD45 beta [K04402]
* GADD45G (135459559): growth arrest and DNA damage-inducible protein GADD45 gamma [K04402]
* MAP2K3 (135454237): mitogen-activated protein kinase kinase 3 [K04432; EC 2.7.12.2]
* MAP2K6 (135455480): mitogen-activated protein kinase kinase 6 [K04433; EC 2.7.12.2]
* MAPK11 (135442677): p38 MAP kinase [K04441; EC 2.7.11.24]
* MAPK12 (135442678): p38 MAP kinase [K04441; EC 2.7.11.24]
* MAPK13 (135458221): p38 MAP kinase [K04441; EC 2.7.11.24]
* MAPK14 (135458222): p38 MAP kinase [K04441; EC 2.7.11.24]
* MAPKAPK2 (135458215): mitogen-activated protein kinase-activated protein kinase 2 [K04443; EC 2.7.11.1]
* NFATC1 (135444047): nuclear factor of activated T-cells, cytoplasmic 1 [K04446]
* TP53 (135460545): LOW QUALITY PROTEIN: cellular tumor antigen p53 [K04451]
* AKT3 (135445789): RAC serine/threonine-protein kinase [K04456; EC 2.7.11.1]
* AKT1 (135448072): RAC serine/threonine-protein kinase [K04456; EC 2.7.11.1]
* AKT2 (135460642): RAC serine/threonine-protein kinase [K04456; EC 2.7.11.1]
* SMAD2 (135459514): mothers against decapentaplegic homolog 2 [K04500]
* 135460627: mothers against decapentaplegic homolog 2 [K04500]
* CCND1 (135449047): G1/S-specific cyclin-D1 [K04503]
* TGFBR1 (135444034): TGF-beta receptor type-1 [K04674; EC 2.7.11.30]
* RBL1 (135456144): retinoblastoma-like protein 1 [K04681]
* E2F5 (135444618): transcription factor E2F4/5 [K04682]
* E2F4 (135452837): transcription factor E2F4/5 [K04682]
* ATM (135450162): serine-protein kinase ATM isoform X1 [K04728; EC 2.7.11.1]
* RELA (135460342): transcription factor p65 [K04735]
* CACNA1D (135453330): voltage-dependent calcium channel L type alpha-1D [K04851]
* ITPR1 (135453181): inositol 1,4,5-triphosphate receptor type 1 [K04958]
* ITPR2 (135441611): inositol 1,4,5-triphosphate receptor type 2 [K04959]
* ITPR3 (135457947): inositol 1,4,5-triphosphate receptor type 3 [K04960]
* TRPV4 (135454541): transient receptor potential cation channel subfamily V member 4 [K04973]
* TRPM7 (135452094): transient receptor potential cation channel subfamily M member 7 [K04982; EC 2.7.11.1]
* IL6 (135442901): interleukin 6 [K05405]
* VDAC1 (135453647): voltage-dependent anion channel protein 1 [K05862]
* SLC25A4 (135446575): solute carrier family 25 (mitochondrial adenine nucleotide translocator), member 4/5/6/31 [K05863]
* SLC25A6 (135446993): solute carrier family 25 (mitochondrial adenine nucleotide translocator), member 4/5/6/31 [K05863]
* SLC25A5 (135447567): solute carrier family 25 (mitochondrial adenine nucleotide translocator), member 4/5/6/31 [K05863]
* PPID (135446647): peptidyl-prolyl isomerase D [K05864; EC 5.2.1.8]
* PPP3R1 (135445948): serine/threonine-protein phosphatase 2B regulatory subunit [K06268]
* PPP1CB (135445837): serine/threonine-protein phosphatase PP1 catalytic subunit [K06269; EC 3.1.3.16]
* PPP1CA (135448984): serine/threonine-protein phosphatase PP1 catalytic subunit [K06269; EC 3.1.3.16]
* PPP1CC (135454483): serine/threonine-protein phosphatase PP1 catalytic subunit [K06269; EC 3.1.3.16]
* RB1 (135448624): retinoblastoma-associated protein [K06618]
* E2F3 (135443178): transcription factor E2F3 [K06620]
* CDKN1A (135458063): cyclin-dependent kinase inhibitor 1A [K06625]
* CCNE2 (135444584): G1\/S-specific cyclin-E2 isoform X1 [K06626]
* CCNE1 (135452682): G1\/S-specific cyclin-E1 isoform X1 [K06626]
* CCNA2 (135446989): cyclin-A2 [K06627]
* CCNA1 (135455744): cyclin-A1 [K06627]
* ATR (135451487): serine/threonine-protein kinase ATR [K06640; EC 2.7.11.1]
* CHEK2 (135454556): serine/threonine-protein kinase CHEK2 [K06641; EC 2.7.11.1]
* MDM2 (135442281): E3 ubiquitin-protein ligase Mdm2 [K06643; EC 2.3.2.27]
* CDC25A (135443496): M-phase inducer phosphatase 1 isoform X1 [K06645; EC 3.1.3.48]
* FOXO1 (135449050): forkhead box protein O1 [K07201]
* MTOR (135456547): serine/threonine-protein kinase mTOR [K07203; EC 2.7.11.1]
* EIF4EBP1 (135456933): eukaryotic translation initiation factor 4E binding protein 1 [K07205]
* TSC1 (135454896): tuberous sclerosis 1 [K07206]
* TSC2 (135454394): tuberous sclerosis 2 [K07207]
* RHEB (135443566): Ras homolog enriched in brain [K07208]
* KRAS (135441525): GTPase KRas [K07827]
* NRAS (135458244): GTPase NRas [K07828]
* RRAS2 (135448786): Ras-related protein R-Ras2 [K07830]
* MRAS (135450210): Ras-related protein M-Ras [K07831]
* RASSF5 (135458105): Ras association domain-containing protein 5 [K08015]
* HIPK3 (135449120): homeodomain interacting protein kinase [K08826; EC 2.7.11.1]
* HIPK4 (135456811): homeodomain interacting protein kinase [K08826; EC 2.7.11.1]
* HIPK1 (135457996): homeodomain interacting protein kinase [K08826; EC 2.7.11.1]
* HIPK2 (135460504): homeodomain interacting protein kinase [K08826; EC 2.7.11.1]
* GATA4 (135446241): GATA-binding protein 4 [K09183]
* E2F2 (135457155): transcription factor E2F2 [K09389]
* FOXM1 (135442510): forkhead box protein M [K09406]
* FOXO3 (135445423): forkhead box protein O3 [K09408]
* IGFBP3 (135444020): insulin-like growth factor-binding protein 3 [K10138]
* CCND2 (135441402): G1/S-specific cyclin-D2 [K10151]
* CCND3 (135458002): G1/S-specific cyclin-D3 [K10152]
* RBBP4 (135457146): histone-binding protein RBBP4 isoform X1 [K10752]
* MRE11 (135450529): double-strand break repair protein MRE11 [K10865]
* RAD50 (135453727): DNA repair protein RAD50 [K10866; EC 3.6.-.-]
* NBN (135444608): nibrin [K10867]
* HUS1 (135444022): HUS1 checkpoint protein [K10903]
* RAD9A (135448985): cell cycle checkpoint control protein RAD9A [K10994; EC 3.1.11.2]
* RAD9B (135454466): cell cycle checkpoint control protein RAD9B [K10995]
* SIRT1 (135449977): NAD-dependent protein deacetylase sirtuin-1 [K11411; EC 2.3.1.286]
* TGFB1 (135441732): transforming growth factor beta-1 [K13375]
* TGFB2 (135445923): transforming growth factor beta-2 [K13376]
* TGFB3 (135448616): transforming growth factor beta-3 [K13377]
* SQSTM1 (135453574): sequestosome 1 [K14381]
* VDAC2 (135449329): voltage-dependent anion channel protein 2 [K15040]
* VDAC3 (135456824): voltage-dependent anion channel protein 3 [K15041]
* RBL2 (135452736): retinoblastoma-like protein 2 [K16332]
* NFATC2 (135456195): nuclear factor of activated T-cells, cytoplasmic 2 [K17332]
* NFATC3 (135452701): nuclear factor of activated T-cells, cytoplasmic 3 [K17333]
* E2F1 (135456202): transcription factor E2F1 [K17454]
* ZFP36L2 (135445863): butyrate response factor [K18753]
* ZFP36L1 (135448416): butyrate response factor [K18753]
* MCU (135449816): calcium uniporter protein, mitochondrial [K20858]
* TRAF3IP2 (135445449): adaptor protein CIKS [K21124]
* MYBL2 (135456373): myb-related protein B [K21769]
* CCNB2 (135452210): G2\/mitotic-specific cyclin-B2 [K21770]
* CCNB3 (135447815): G2\/mitotic-specific cyclin-B3 isoform X1 [K21771]
* LIN9 (135445038): protein lin-9 [K21773]
* LIN52 (135448133): protein lin-52 [K21775]
* LIN54 (135446811): protein lin-54 [K21776]
* SMAD3 (135452529): mothers against decapentaplegic homolog 3 [K23605]
